Pentose phosphate pathway in Streptomyces capillispiralis

Class: Carbohydrate degradation. Proteins placed by automatic annotation (unreviewed entries).

Sub-pathway: D-glyceraldehyde 3-phosphate and beta-D-fructose 6-phosphate from D-ribose 5-phosphate and D-xylulose 5-phosphate (non-oxidative stage)
Step 2 of 3: transaldolase (EC 2.2.1.2). Genes: tal (FHX78_11844, A0A561T9W8), tal (FHX78_115332, A0A561TMJ7)
  D-sedoheptulose 7-phosphate + D-glyceraldehyde 3-phosphate = D-erythrose 4-phosphate + beta-D-fructose 6-phosphate [RHEA:17053]

Sub-pathway: D-ribulose 5-phosphate from D-glucose 6-phosphate (oxidative stage)
Step 1 of 3: glucose-6-phosphate dehydrogenase (NADP(+)) (EC 1.1.1.49); glucose-6-phosphate dehydrogenase [NAD(P)(+)] (EC 1.1.1.363). Genes: zwf (FHX78_11845, A0A561T9Y1), zwf (FHX78_115331, A0A561TMK5)
  D-glucose 6-phosphate + NADP(+) = 6-phospho-D-glucono-1,5-lactone + NADPH + H(+) [RHEA:15841]
Step 2 of 3: 6-phosphogluconolactonase (EC 3.1.1.31). Genes: pgl (FHX78_115329, A0A561TMG1)
  6-phospho-D-glucono-1,5-lactone + H2O = 6-phospho-D-gluconate + H(+) [RHEA:12556]
Step 3 of 3: phosphogluconate dehydrogenase (NADP(+)-dependent, decarboxylating) (EC 1.1.1.44). Genes: FHX78_11517 (A0A561T8Z8)
  6-phospho-D-gluconate + NADP(+) = D-ribulose 5-phosphate + CO2 + NADPH [RHEA:10116]
